One subsystem of 2740516.4 (emmamglass/ProbioticsAndWomensHealth), a genome-scale metabolic model of Pseudomonas ceruminis: 22 reactions and 44 genes.
The model file names no subsystems; reactions are grouped by the subsystem or pathway that their identifiers have in BiGG, VMH, KEGG or MetaCyc, so a group may be only a fragment of its pathway.
Gene identifiers with a prefix, such as msd:MYSTI_04826, appear to be sequence matches in KEGG and can belong to other species.

1. rxn03864, EC 1.1.1.-
   2-Hydroxycyclohexane-1-carboxyl-CoA + NAD → 2-Oxocyclohexane-1-carbonyl-CoA + NADH + H+  (cytosol)
   Genes: msd:MYSTI_04826

2. benzoate 1,2-dioxygenase, EC 1.14.12.10
   NADH + O2 + H+ + Benzoate → cis-1,2-dihydroxybenzoate + NAD  (cytosol)
   Genes: ppw:PputW619_2709 or pput:L483_17660 or hoh:Hoch_5279 or gru:GCWB2_20675 or ppt:PPS_2763 or psin:CAK95_27525

3. (1R,6S)-1,6-Dihydroxycyclohexa-2,4-Diene-1-Carboxylate:Nad+ Oxidoreductase (Decarboxylating), EC 1.3.1.25
   cis-1,2-dihydroxybenzoate + NAD → Catechol + NADH + CO2  (cytosol)
   Genes: ppun:PP4_25400

4. Catechol:oxygen 1,2-oxidoreductase(decyclizing), EC 1.13.11.1
   O2 + Catechol → cis,cis-Muconate + 2 H+  (cytosol)
   Genes: ppu:PP_3713 or ppf:Pput_2549

5. 2,5-Dihydro-5-oxofuran-2-acetate lyase (decyclizing), EC 5.5.1.1
   cis,cis-Muconate + H+ ⇌ (+)-Muconolactone  (cytosol)
   Genes: pmot:X970_14940 or ppw:PputW619_2705

6. (S)-5-oxo-2,5-dihydrofuran-2-acetate delta3-delat2-isomerase, EC 5.3.3.4
   (+)-Muconolactone → 3-oxoadipate-enol-lactone  (cytosol)
   Genes: pput:L483_19280

7. 4-Carboxymethylbut-3-en-4-olide enol-lactonohydrolase, EC 3.1.1.24
   3-oxoadipate-enol-lactone + H2O ⇌ 3-Oxoadipate + H+  (cytosol)
   Genes: age:AA314_02700 or ppw:PputW619_1020 or nel:NELON_10010 or brn:D1F64_19280 or mci:Mesci_6252 or hje:HacjB3_11895 or rav:AAT18_24240 or pput:L483_24790 or fli:Fleli_2156

8. Catechol:oxygen 2,3-oxidoreductase(decyclizing), EC 1.13.11.2
   O2 + Catechol → 2-Hydroxymuconic semialdehyde + H+  (cytosol)
   Genes: fre:Franean1_3736

9. 2-Hydroxymuconate-Semialdehyde Formylhydrolase, EC 3.7.1.9
   H2O + 2-Hydroxymuconic semialdehyde → Formate + H+ + Oxopent-4-enoate  (cytosol)
   Genes: bpsl:WS57_12140

10. rxn03898, EC 1.14.12.10
   NADPH + O2 + H+ + Benzoate → NADP + cis-1,2-dihydroxybenzoate  (cytosol)
   Genes: ppw:PputW619_2709 or pput:L483_17660 or hoh:Hoch_5279 or gru:GCWB2_20675 or ppt:PPS_2763 or psin:CAK95_27525

11. 4-Hydroxy-4-Methyl-2-Oxoglutarate Pyruvate-Lyase (Pyruvate-Forming), EC 4.1.3.17
   Parapyruvate ⇌ 2 Pyruvate  (cytosol)
   Genes: mll:B1R94_23490

12. 4-Carboxy-4-Hydroxy-2-Oxoadipate Oxaloacetate-Lyase (Pyruvate-Forming), EC 4.1.3.17
   4-Carboxy-4-hydroxy-2-oxoadipate ⇌ Pyruvate + Oxaloacetate  (cytosol)
   Genes: mll:B1R94_23490

13. 4-Carboxymuconolactone carboxy-lyase, EC 4.1.1.44
   4-Carboxymuconolactone + H+ → CO2 + 3-oxoadipate-enol-lactone  (cytosol)
   Genes: amq:AMETH_1373 or mter:4434518_03525 or ppw:PputW619_2255 or csha:EG350_07105 or rav:AAT18_24240 or ppu:PP_1381 or ppg:PputGB1_0934

14. (S)-3-Hydroxybutanoyl-CoA:NADP+ oxidoreductase, EC 1.1.1.157
   NADPH + H+ + Acetoacetyl-CoA ⇌ NADP + (S)-3-Hydroxybutyryl-CoA  (cytosol)
   Genes: ppf:Pput_2008 or bcai:K788_0004365 or pput:L483_17255

15. 4-Hydroxybenzoate,Nadph:Oxygen Oxidoreductase (3-Hydroxylating), EC 1.14.13.2, 1.14.13.33
   NADPH + O2 + H+ + 4-Hydroxybenzoate → H2O + NADP + Protocatechuate  (cytosol)
   Genes: ppw:PputW619_1946

16. Protocatechuate:oxygen 3,4-oxidoreductase (decyclizing), EC 1.13.11.3
   Protocatechuate + O2 → 3-Carboxy-cis,cis-muconate + 2 H+  (cytosol)
   Genes: ppg:PputGB1_4650 or ppx:T1E_0830

17. 2-Carboxy-2,5-dihydro-5-oxofuran-2-acetate lyase (decyclizing), EC 5.5.1.2
   4-Carboxymuconolactone → H+ + 3-Carboxy-cis,cis-muconate  (cytosol)
   Genes: ppw:PputW619_1019

18. 2-Pyrone-4,6-dicarboxylate lactonohydrolase, EC 3.1.1.57
   H2O + 2-Pyrone-4,6-dicarboxylate ⇌ 4-Carboxy-2-hydroxyhexa-2,4-dienedioate + H+  (cytosol)
   Genes: brk:CWS35_19305

19. 2,3-dihydroxybenzenesulfonate 2,3-dioxygenase, EC 1.13.11.2
   3-Sulfocatechol + H2O + O2 → 2-Hydroxymuconate + 2 H+ + Sulfite  (cytosol)
   Genes: fre:Franean1_3736

20. 4-oxalocrotonate tautomerase, EC 5.3.2.-, 5.3.2.6
   2-Hydroxymuconate ⇌ 4-Oxalocrotonate  (cytosol)
   Genes: psv:PVLB_12430

21. 3-hydroxypimeloyl-CoA:NAD+ oxidoreductase, EC 1.1.1.259
   3-Hydroxypimelyl-CoA + NAD ⇌ 3-Ketopimelyl-CoA + NADH + H+  (cytosol)
   Genes: cbw:RR42_s3042 or ppw:PputW619_1652

22. dicarboxylate 3oxoacyl-coa thiolase (c7:0), EC 2.3.1.-
   3-Ketopimelyl-CoA + CoA ⇌ Glutaryl-CoA + Acetyl-CoA  (cytosol)
   Genes: ppuh:B479_13120 or ppg:PputGB1_1677

Genes: age:AA314_02700, ppw:PputW619_1020, nel:NELON_10010, brn:D1F64_19280, mci:Mesci_6252, hje:HacjB3_11895, rav:AAT18_24240, pput:L483_24790, fli:Fleli_2156, ppg:PputGB1_4650, ppx:T1E_0830, msd:MYSTI_04826, ppw:PputW619_2709, pput:L483_17660, hoh:Hoch_5279, gru:GCWB2_20675, ppt:PPS_2763, psin:CAK95_27525, mll:B1R94_23490, pmot:X970_14940, ppw:PputW619_2705, amq:AMETH_1373, mter:4434518_03525, ppw:PputW619_2255, csha:EG350_07105, ppu:PP_1381, ppg:PputGB1_0934, ppun:PP4_25400, ppf:Pput_2008, bcai:K788_0004365, pput:L483_17255, ppw:PputW619_1946, ppu:PP_3713, ppf:Pput_2549, ppw:PputW619_1019, ppuh:B479_13120, ppg:PputGB1_1677, brk:CWS35_19305, fre:Franean1_3736, pput:L483_19280, bpsl:WS57_12140, cbw:RR42_s3042, ppw:PputW619_1652, psv:PVLB_12430

Subsystem: Benzoate degradation